GMP biosynthesis in Roseitalea porphyridii

Class: Purine metabolism. Proteins placed by automatic annotation (unreviewed entries).

Sub-pathway: GMP from XMP (L-Gln route)
Step 1 of 1: GMP synthase (glutamine-hydrolyzing) (EC 6.3.5.2). Genes: guaA (E0E05_04290, A0A4P6UYP6)
  XMP + L-glutamine + ATP + H2O = GMP + L-glutamate + AMP + diphosphate + 2 H(+) [RHEA:11680]
